Galactose metabolism in Sylvia atricapilla

Class: Carbohydrate metabolism. Proteins placed by automatic annotation (unreviewed entries).

Member: aldose 1-epimerase (EC 5.1.3.3). Genes: Galm (SYLATR_R10628, A0A7K7E234)
  alpha-D-glucose = beta-D-glucose [RHEA:10264]
  alpha-D-galactose = beta-D-galactose [RHEA:28675]
Member: UDP-glucose--hexose-1-phosphate uridylyltransferase (EC 2.7.7.12). Genes: Galt (SYLATR_R13679, A0A7K7ELW8)
  alpha-D-galactose 1-phosphate + UDP-alpha-D-glucose = alpha-D-glucose 1-phosphate + UDP-alpha-D-galactose [RHEA:13989]
Member: UDP-glucose 4-epimerase (EC 5.1.3.2); UDP-N-acetylglucosamine 4-epimerase (EC 5.1.3.7). Genes: Gale (SYLATR_R08433, A0A7K7EKZ7)
  UDP-alpha-D-glucose = UDP-alpha-D-galactose [RHEA:22168]
  UDP-N-acetyl-alpha-D-glucosamine = UDP-N-acetyl-alpha-D-galactosamine [RHEA:20517]
